Biosynthesis of various plant secondary metabolites - Lentilactobacillus buchneri subsp. silagei CD034
KEGG pathway lbn00999
Organism: Lentilactobacillus buchneri subsp. silagei CD034 (Prokaryotes > Bacteria > Bacilli > Lentilactobacillus)
Derived from the reference map by orthology, which does not show that the pathway is active here.
Class: Metabolism > Biosynthesis of other secondary metabolites

[Reactions]
L-Methionine => S-Adenosyl-L-methionine. Orthophosphate + Diphosphate + S-Adenosyl-L-methionine <=> ATP + L-Methionine + H2O (R00177, EC 2.5.1.6). Catalysed by S-adenosylmethionine synthetase: metK (LBUCD034_1400).
cis-beta-D-Glucosyl-2-hydroxycinnamate => cis-2-Hydroxycinnamate. cis-beta-D-Glucosyl-2-hydroxycinnamate + H2O <=> cis-2-Hydroxycinnamate + D-Glucose (R04998, EC 3.2.1.21). Catalysed by beta-glucosidase: LBUCD034_2020.
